Organism: Chitinivorax tropicus. Proteins placed by automatic annotation (unreviewed entries).

Sub-pathway: (S)-malate from isocitrate
Step 2 of 2: malate synthase (EC 2.3.3.9). Genes: glcB (HNQ59_001521, A0A840MP08)
  glyoxylate + acetyl-CoA + H2O = (S)-malate + CoA + H(+) [RHEA:18181]

Pathway: glyoxylate cycle (carbohydrate metabolism) in Chitinivorax tropicus.
